A KEGG organism pathway
Organism: Fulmarus glacialis (Northern fulmar) (Eukaryotes > Animals > Birds > other Neoaves)
Derived from the reference map by orthology, which does not show that the pathway is active here.

Reaction sequence 1
1) Lactosylceramide => Lc3Cer. UDP-N-acetyl-D-glucosamine + Lactosylceramide <=> UDP + Lc3Cer (R05971, EC 2.4.1.206). Catalysed by beta-1,3-N-acetylglucosaminyltransferase 5: B3GNT5 (104081777).
2) Lc3Cer => Lc4Cer. UDP-D-galactose + Lc3Cer <=> UDP + Lc4Cer (R06006, EC 2.4.1.86). Catalysed by beta-1,3-galactosyltransferase 5: B3GALT5 (104079029); beta-1,3-galactosyltransferase 1: B3GALT1 (104072845); beta-1,3-galactosyltransferase 2: B3GALT2 (104079809).

Further reactions
Lc3Cer => Paragloboside. UDP-D-galactose + Lc3Cer <=> UDP + Paragloboside (R05977, EC 2.4.1.275, 2.4.1.-). Catalysed by beta-1,4-galactosyltransferase 1: B4GALT1 (104075898); beta-1,4-galactosyltransferase 3: B4GALT3 (104074554); beta-1,4-galactosyltransferase 4: B4GALT4 (104074553).
Lc4Cer => 3'-isoLM1. CMP-N-acetylneuraminate + Lc4Cer <=> CMP + 3'-isoLM1 (R06153, EC 2.4.3.6). Catalysed by N-acetyllactosaminide alpha-2,3-sialyltransferase (sialyltransferase 6): 104083535; beta-galactoside alpha-2,3-sialyltransferase (sialyltransferase 4C): ST3GAL4 (104070611).
3'-isoLM1 => Fuc-3'-isoLM1. GDP-L-fucose + 3'-isoLM1 <=> GDP + Fuc-3'-isoLM1 (R06165, EC 2.4.1.65). Catalysed by galactoside 3(4)-fucosyltransferase 3: 104083579.
Lc4Cer => Fuc-Lc4Cer. GDP-L-fucose + Lc4Cer <=> GDP + Fuc-Lc4Cer (R06155, EC 2.4.1.65). Catalysed by galactoside 3(4)-fucosyltransferase 3: 104083579.
IV2Fuc-Lc4Cer => IV2Fuc,III4Fuc-Lc4Cer. GDP-L-fucose + IV2Fuc-Lc4Cer <=> GDP + IV2Fuc,III4Fuc-Lc4Cer (R06163, EC 2.4.1.65). Catalysed by galactoside 3(4)-fucosyltransferase 3: 104083579.
IV2Fuc-Lc4Cer => Type IA glycolipid. UDP-N-acetyl-D-galactosamine + IV2Fuc-Lc4Cer <=> UDP + Type IA glycolipid (R06167, EC 2.4.1.40). Catalysed by histo-blood group ABO system transferase: 104080004.
Type IA glycolipid => ALeb glycolipid. GDP-L-fucose + Type IA glycolipid <=> GDP + ALeb glycolipid (R06162, EC 2.4.1.65). Catalysed by galactoside 3(4)-fucosyltransferase 3: 104083579.
IV2Fuc-Lc4Cer => Type IB glycolipid. UDP-D-galactose + IV2Fuc-Lc4Cer <=> UDP + Type IB glycolipid (R06168, EC 2.4.1.37). Catalysed by histo-blood group ABO system transferase: 104080004.
Type IB glycolipid => BLeb glycolipid. GDP-L-fucose + Type IB glycolipid <=> GDP + BLeb glycolipid (R06164, EC 2.4.1.65). Catalysed by galactoside 3(4)-fucosyltransferase 3: 104083579.
Paragloboside => nLc5Cer. UDP-N-acetyl-D-glucosamine + Paragloboside <=> UDP + nLc5Cer (R05975, EC 2.4.1.149). Catalysed by N-acetyllactosaminide beta-1,3-N-acetylglucosaminyltransferase: B3GNT2 (104072679); beta-1,3-N-acetylglucosaminyltransferase 4: B3GNT4 (104084067).
nLc5Cer => nLc6Cer. UDP-D-galactose + nLc5Cer <=> UDP + nLc6Cer (R06033, EC 2.4.1.-). Catalysed by beta-1,4-galactosyltransferase 1: B4GALT1; beta-1,4-galactosyltransferase 3: B4GALT3; beta-1,4-galactosyltransferase 4: B4GALT4.
nLc6Cer => nLc7Cer. UDP-N-acetyl-D-glucosamine + nLc6Cer <=> UDP + nLc7Cer (R05974, EC 2.4.1.149). Catalysed by N-acetyllactosaminide beta-1,3-N-acetylglucosaminyltransferase: B3GNT2.
VI2Fuc-nLc6 => (Gal)3 (Glc)1 (GlcNAc)2 (LFuc)2 (Cer)1. GDP-L-fucose + VI2Fuc-nLc6 <=> GDP + G00081 (R06076, EC 2.4.1.152, 2.4.1.65). Catalysed by galactoside 3(4)-fucosyltransferase 3: 104083579; 4-galactosyl-N-acetylglucosaminide 3-alpha-L-fucosyltransferase: FUT9 (104073804).
(Gal)3 (Glc)1 (GlcNAc)2 (LFuc)2 (Cer)1 => Trifucosyl Lewis y. GDP-L-fucose + G00081 <=> GDP + Trifucosyl Lewis y (R06227, EC 2.4.1.152, 2.4.1.65). Catalysed by galactoside 3(4)-fucosyltransferase 3: 104083579; 4-galactosyl-N-acetylglucosaminide 3-alpha-L-fucosyltransferase: FUT9.
VI2Fuc-nLc6 => (Gal)4 (Glc)1 (GlcNAc)2 (LFuc)1 (Cer)1. UDP-D-galactose + VI2Fuc-nLc6 <=> UDP + G00083 (R06190, EC 2.4.1.37). Catalysed by histo-blood group ABO system transferase: 104080004.
VI2Fuc-nLc6 => (Gal)3 (GalNAc)1 (Glc)1 (GlcNAc)2 (LFuc)1 (Cer)1. UDP-N-acetyl-D-galactosamine + VI2Fuc-nLc6 <=> UDP + G00072 (R06193, EC 2.4.1.40). Catalysed by histo-blood group ABO system transferase: 104080004.
nLc6Cer => VI3NeuAc-nLc6Cer. CMP-N-acetylneuraminate + nLc6Cer <=> CMP + VI3NeuAc-nLc6Cer (R06037, EC 2.4.3.6). Catalysed by N-acetyllactosaminide alpha-2,3-sialyltransferase (sialyltransferase 10): ST3GAL6 (104073012).
nLc6Cer => V3Fuc-nLc6Cer. GDP-L-fucose + nLc6Cer <=> GDP + V3Fuc-nLc6Cer (R06038, EC 2.4.1.152, 2.4.1.65). Catalysed by galactoside 3(4)-fucosyltransferase 3: 104083579; 4-galactosyl-N-acetylglucosaminide 3-alpha-L-fucosyltransferase: FUT9.
V3Fuc-nLc6Cer => V3Fuc,III3Fuc-nLc6Cer. GDP-L-fucose + V3Fuc-nLc6Cer <=> GDP + V3Fuc,III3Fuc-nLc6Cer (R06221, EC 2.4.1.152, 2.4.1.65). Catalysed by galactoside 3(4)-fucosyltransferase 3: 104083579; 4-galactosyl-N-acetylglucosaminide 3-alpha-L-fucosyltransferase: FUT9.
nLc6Cer => III3Fuc-nLc6Cer. GDP-L-fucose + nLc6Cer <=> GDP + III3Fuc-nLc6Cer (R06230, EC 2.4.1.152, 2.4.1.65). Catalysed by galactoside 3(4)-fucosyltransferase 3: 104083579; 4-galactosyl-N-acetylglucosaminide 3-alpha-L-fucosyltransferase: FUT9.
Type II B antigen => III3,IV2Fuca,IV3Gala-nLc4-Cer. Type II B antigen + GDP-L-fucose <=> III3,IV2Fuca,IV3Gala-nLc4-Cer + GDP (R13174, EC 2.4.1.65). Catalysed by galactoside 3(4)-fucosyltransferase 3: 104083579.
IV2Fuc-nLc4Cer => Type II B antigen. UDP-D-galactose + IV2Fuc-nLc4Cer <=> UDP + Type II B antigen (R06029, EC 2.4.1.37). Catalysed by histo-blood group ABO system transferase: 104080004.
IV2Fuc-nLc4Cer => III3,IV2Fuc-nLc4Cer. GDP-L-fucose + IV2Fuc-nLc4Cer <=> GDP + III3,IV2Fuc-nLc4Cer (R06095, EC 2.4.1.152, 2.4.1.65). Catalysed by galactoside 3(4)-fucosyltransferase 3: 104083579; 4-galactosyl-N-acetylglucosaminide 3-alpha-L-fucosyltransferase: FUT9.
IV2Fuc-nLc4Cer => Type II A antigen. UDP-N-acetyl-D-galactosamine + IV2Fuc-nLc4Cer <=> UDP + Type II A antigen (R06187, EC 2.4.1.40). Catalysed by histo-blood group ABO system transferase: 104080004.
Type II A antigen => III3,IV2Fuca,IV3GalNAca-nLc4-Cer. Type II A antigen + GDP-L-fucose <=> III3,IV2Fuca,IV3GalNAca-nLc4-Cer + GDP (R13173, EC 2.4.1.65). Catalysed by galactoside 3(4)-fucosyltransferase 3: 104083579.
Paragloboside => III3Fuc-nLc4Cer. GDP-L-fucose + Paragloboside <=> GDP + III3Fuc-nLc4Cer (R06025, EC 2.4.1.152, 2.4.1.65). Catalysed by galactoside 3(4)-fucosyltransferase 3: 104083579; 4-galactosyl-N-acetylglucosaminide 3-alpha-L-fucosyltransferase: FUT9.
Paragloboside => Sialyl-3-paragloboside. CMP-N-acetylneuraminate + Paragloboside <=> CMP + Sialyl-3-paragloboside (R06026, EC 2.4.3.6). Catalysed by N-acetyllactosaminide alpha-2,3-sialyltransferase (sialyltransferase 10): ST3GAL6.
Sialyl-3-paragloboside => IV3NeuAc,III3Fuc-nLc4Cer. GDP-L-fucose + Sialyl-3-paragloboside <=> GDP + IV3NeuAc,III3Fuc-nLc4Cer (R06075, EC 2.4.1.65, 2.4.1.-). Catalysed by galactoside 3(4)-fucosyltransferase 3: 104083579; galactoside alpha-1,3-fucosyltransferase 7: FUT7 (104081159).
Paragloboside => IV4Gala-nLc4-Cer. UDP-D-galactose + Paragloboside <=> UDP + IV4Gala-nLc4-Cer (R11375, EC 2.4.1.228). Catalysed by lactosylceramide 4-alpha-galactosyltransferase: 104069850, 104072168.
Paragloboside => PX2. UDP-N-acetyl-D-galactosamine + Paragloboside <=> UDP + PX2 (R11378, EC 2.4.1.79). Catalysed by galactosylgalactosylglucosylceramide beta-D-acetylgalactosaminyltransferase: B3GALNT1 (104080350).
Type IIIH glycolipid => Type IIIA glycolipid. UDP-N-acetyl-D-galactosamine + Type IIIH glycolipid <=> UDP + Type IIIA glycolipid (R06197, EC 2.4.1.40). Catalysed by histo-blood group ABO system transferase: 104080004.
nLc8Cer => (Gal)4 (Glc)1 (GlcNAc)3 (LFuc)1 (Cer)1. GDP-L-fucose + nLc8Cer <=> GDP + G00084 (R06039, EC 2.4.1.152, 2.4.1.65). Catalysed by galactoside 3(4)-fucosyltransferase 3: 104083579; 4-galactosyl-N-acetylglucosaminide 3-alpha-L-fucosyltransferase: FUT9.
(Gal)4 (Glc)1 (GlcNAc)3 (LFuc)1 (Cer)1 => (Gal)4 (Glc)1 (GlcNAc)3 (LFuc)2 (Cer)1. GDP-L-fucose + G00084 <=> GDP + G00085 (R06222, EC 2.4.1.152, 2.4.1.65). Catalysed by galactoside 3(4)-fucosyltransferase 3: 104083579; 4-galactosyl-N-acetylglucosaminide 3-alpha-L-fucosyltransferase: FUT9.
(Gal)4 (Glc)1 (GlcNAc)3 (LFuc)2 (Cer)1 => (Gal)4 (Glc)1 (GlcNAc)3 (LFuc)3 (Cer)1. GDP-L-fucose + G00085 <=> GDP + G00086 (R06224, EC 2.4.1.152, 2.4.1.65). Catalysed by galactoside 3(4)-fucosyltransferase 3: 104083579; 4-galactosyl-N-acetylglucosaminide 3-alpha-L-fucosyltransferase: FUT9.
(Gal)4 (GalNAc)1 (Glc)1 (GlcNAc)2 (LFuc)2 (Cer)1 => Type IIIAb. UDP-N-acetyl-D-galactosamine + G00074 <=> UDP + Type IIIAb (R06191, EC 2.4.1.40). Catalysed by histo-blood group ABO system transferase: 104080004.

The pathway described above: Glycosphingolipid biosynthesis - lacto and neolacto series - Fulmarus glacialis (Northern fulmar)
KEGG pathway fga00601
Class: Metabolism > Glycan biosynthesis and metabolism

Modules complete in this genome
Glycosphingolipid biosynthesis, lacto-series, LacCer => Lc4Cer (M00070)
Glycosphingolipid biosynthesis, neolacto-series, LacCer => nLc4Cer (M00071)
